Other types of O-glycan biosynthesis - Streptomyces alboniger
KEGG pathway salw00514
Organism: Streptomyces alboniger (Prokaryotes > Bacteria > Actinomycetota > Streptomyces)
Projected from a reference pathway through KEGG orthologs, so not all of it need apply to this organism.
Class: Metabolism > Glycan biosynthesis and metabolism

O-linked glycosylation is the attachment of monosaccharides to the hydroxyl groups of amino acids, mostly serine and threonine, and is found in eukaryotes, archaea and bacteria. O-glycans exhibit diverse types of modifications where the innermost monosaccharide is N-acetylgalactosamine (map00512), mannose in mammals (map00515), and others (this map) including N-acetylglucosamine, fucose, glucose, galactose, mannose in yeast and arabinose in plants.

## Reactions
  Dolichyl phosphate D-mannose + [Protein]-L-serine <=> Dolichyl phosphate + G13027 (R07620, EC 2.4.1.109). Catalysed by dolichyl-phosphate-mannose-protein mannosyltransferase: CP975_14520.
